Organism: Orbilia oligospora ATCC 24927. Proteins placed by automatic annotation (unreviewed entries).

Sub-pathway: 2-hydroxy-3-oxobutyl phosphate from D-ribulose 5-phosphate
Step 1 of 1: 3,4-dihydroxy-2-butanone-4-phosphate synthase (EC 4.1.99.12). Genes: AOL_s00054g678 (G1X734)
  D-ribulose 5-phosphate = (2S)-2-hydroxy-3-oxobutyl phosphate + formate + H(+) [RHEA:18457]

Sub-pathway: riboflavin from 2-hydroxy-3-oxobutyl phosphate and 5-amino-6-(D-ribitylamino)uracil
Step 1 of 2: 6,7-dimethyl-8-ribityllumazine synthase (EC 2.5.1.78). Genes: AOL_s00076g109 (G1X902)
  (2S)-2-hydroxy-3-oxobutyl phosphate + 5-amino-6-(D-ribitylamino)uracil = 6,7-dimethyl-8-(1-D-ribityl)lumazine + phosphate + 2 H2O + H(+) [RHEA:26152]

Pathway: riboflavin biosynthesis (cofactor biosynthesis) in Orbilia oligospora ATCC 24927.
